Organism: Pseudomonas japonica. Proteins placed by automatic annotation (unreviewed entries).

Member: thymidylate synthase (EC 2.1.1.45). Genes: thyA (SAMN05444352_104149, A0A239CG33)
  dUMP + (6R)-5,10-methylene-5,6,7,8-tetrahydrofolate = 7,8-dihydrofolate + dTMP [RHEA:12104]

Pathway: dTTP biosynthesis (pyrimidine metabolism) in Pseudomonas japonica.
